Organism: Methanococcoides vulcani. Proteins placed by automatic annotation (unreviewed entries).

Sub-pathway: (S)-dihydroorotate from bicarbonate
Step 1 of 3: carbamoyl-phosphate synthase (glutamine-hydrolyzing) (EC 6.3.5.5); glutaminase (EC 3.5.1.2). Genes: carA (SAMN04488587_1906, A0A1I0B1V1)
  hydrogencarbonate + L-glutamine + 2 ATP + H2O = carbamoyl phosphate + L-glutamate + 2 ADP + phosphate + 2 H(+) [RHEA:18633]
  L-glutamine + H2O = L-glutamate + NH4(+) [RHEA:15889]
Step 1 of 3: carbamoyl-phosphate synthase (glutamine-hydrolyzing) (EC 6.3.5.5); carbamoyl-phosphate synthase (ammonia) (EC 6.3.4.16). Genes: carB (SAMN04488587_1905, A0A1I0B404)
  hydrogencarbonate + L-glutamine + 2 ATP + H2O = carbamoyl phosphate + L-glutamate + 2 ADP + phosphate + 2 H(+) [RHEA:18633]
  hydrogencarbonate + NH4(+) + 2 ATP = carbamoyl phosphate + 2 ADP + phosphate + 2 H(+) [RHEA:18029]
Step 2 of 3: aspartate carbamoyltransferase (EC 2.1.3.2). Genes: pyrB (SAMN04488587_2190, A0A1I0BHX1)
  carbamoyl phosphate + L-aspartate = N-carbamoyl-L-aspartate + phosphate + H(+) [RHEA:20013]
Step 3 of 3: dihydroorotase (EC 3.5.2.3). Genes: pyrC (SAMN04488587_1253, A0A1H9ZTB3)
  (S)-dihydroorotate + H2O = N-carbamoyl-L-aspartate + H(+) [RHEA:24296]

Sub-pathway: UMP from orotate
Step 1 of 2: orotate phosphoribosyltransferase (EC 2.4.2.10). Genes: pyrE (SAMN04488587_0633, A0A1H9YK31)
  orotidine 5'-phosphate + diphosphate = orotate + 5-phospho-alpha-D-ribose 1-diphosphate [RHEA:10380]
Step 2 of 2: orotidine-5'-phosphate decarboxylase (EC 4.1.1.23). Genes: pyrF (SAMN04488587_0690, A0A1H9YMQ4)
  orotidine 5'-phosphate + H(+) = UMP + CO2 [RHEA:11596]

Not placed at a step:
Member. Genes: pyrD (SAMN04488587_0495, A0A1H9YFX1)
  (S)-dihydroorotate + A = orotate + AH2 [RHEA:18073]
Other members. Genes: pyrK (SAMN04488587_0496, A0A1H9YEH5)

Pathway: UMP biosynthesis via de novo pathway (pyrimidine metabolism) in Methanococcoides vulcani.
